L-homocysteine biosynthesis in Anopheles darlingi

Class: Amino-acid biosynthesis. Proteins placed by automatic annotation (unreviewed entries).

Sub-pathway: L-homocysteine from S-adenosyl-L-homocysteine
Step 1 of 1: adenosylhomocysteinase (EC 3.13.2.1). Genes: ADAC004431 (W5JKK0)
  S-adenosyl-L-homocysteine + H2O = L-homocysteine + adenosine [RHEA:21708]
